UMP biosynthesis via de novo pathway in Thioclava atlantica

Class: Pyrimidine metabolism. Proteins placed by automatic annotation (unreviewed entries).

Sub-pathway: (S)-dihydroorotate from bicarbonate
Step 1 of 3: carbamoyl-phosphate synthase (glutamine-hydrolyzing) (EC 6.3.5.5); glutaminase (EC 3.5.1.2). Genes: carA (DW2_00545, A0A085U0V4)
  hydrogencarbonate + L-glutamine + 2 ATP + H2O = carbamoyl phosphate + L-glutamate + 2 ADP + phosphate + 2 H(+) [RHEA:18633]
  L-glutamine + H2O = L-glutamate + NH4(+) [RHEA:15889]
Step 1 of 3: carbamoyl-phosphate synthase (glutamine-hydrolyzing) (EC 6.3.5.5); carbamoyl-phosphate synthase (ammonia) (EC 6.3.4.16). Genes: carB (DW2_01270, A0A085U199)
  hydrogencarbonate + L-glutamine + 2 ATP + H2O = carbamoyl phosphate + L-glutamate + 2 ADP + phosphate + 2 H(+) [RHEA:18633]
  hydrogencarbonate + NH4(+) + 2 ATP = carbamoyl phosphate + 2 ADP + phosphate + 2 H(+) [RHEA:18029]
Step 2 of 3: aspartate carbamoyltransferase (EC 2.1.3.2). Genes: pyrB (DW2_06278, A0A085TXU9)
  carbamoyl phosphate + L-aspartate = N-carbamoyl-L-aspartate + phosphate + H(+) [RHEA:20013]
Step 3 of 3: dihydroorotase (EC 3.5.2.3). Genes: pyrC (DW2_03769, A0A085U099)
  (S)-dihydroorotate + H2O = N-carbamoyl-L-aspartate + H(+) [RHEA:24296]

Sub-pathway: orotate from (S)-dihydroorotate (quinone route)
Step 1 of 1: dihydroorotate dehydrogenase (quinone) (EC 1.3.5.2). Genes: DW2_00945 (A0A085U134)
  (S)-dihydroorotate + a quinone = orotate + a quinol [RHEA:30187]

Sub-pathway: UMP from orotate
Step 1 of 2: orotate phosphoribosyltransferase (EC 2.4.2.10). Genes: pyrE (DW2_03774, A0A085U0A0)
  orotidine 5'-phosphate + diphosphate = orotate + 5-phospho-alpha-D-ribose 1-diphosphate [RHEA:10380]
Step 2 of 2: orotidine-5'-phosphate decarboxylase (EC 4.1.1.23). Genes: pyrF (DW2_11626, A0A085TVV6)
  orotidine 5'-phosphate + H(+) = UMP + CO2 [RHEA:11596]
